Pathway: Peptidoglycan biosynthesis - Flammeovirga yaeyamensis
KEGG pathway fya00550
Organism: Flammeovirga yaeyamensis (Prokaryotes > Bacteria > Bacteroidota > Flammeovirga)
The steps and any description are KEGG's general ones. This genome's genes are matched to them by orthology.
Class: Metabolism > Glycan biosynthesis and metabolism

Peptidoglycan is a macromolecule made of long aminosugar strands cross-linked by short peptides. It forms the cell wall in bacteria surrounding the cytoplasmic membrane. The glycan strands are typically comprised of repeating N-acetylglucosamine (GlcNAc) and N-acetylmuramic acid (MurNAc) disaccharides. Each MurNAc is linked to a peptide of three to five amino acid residues. Disaccharide subunits are first assembled on the cytoplasmic side of the bacterial membrane on a polyisoprenoid anchor (lipid I and II). Polymerization of disaccharide subunits by transglycosylases and cross-linking of glycan strands by transpeptidases occur on the other side of the membrane. Bacterial cell wall biosynthesis inhibitors form a major class of antibiotics.

## Reactions
- UDP-N-acetyl-alpha-D-glucosamine => UDP-N-acetyl-3-(1-carboxyvinyl)-D-glucosamine. Phosphoenolpyruvate + UDP-N-acetyl-alpha-D-glucosamine <=> UDP-N-acetyl-3-(1-carboxyvinyl)-D-glucosamine + Orthophosphate (R00660, EC 2.5.1.7). Catalysed by UDP-N-acetylglucosamine 1-carboxyvinyltransferase: murA (KMW28_04495).
- UDP-N-acetyl-3-(1-carboxyvinyl)-D-glucosamine => UDP-N-acetylmuramate. UDP-N-acetylmuramate + NAD+ <=> UDP-N-acetyl-3-(1-carboxyvinyl)-D-glucosamine + NADH + H+ (R03191, EC 1.3.1.98). Catalysed by UDP-N-acetylmuramate dehydrogenase: murB (KMW28_10630).
- UDP-N-acetylmuramate => UDP-N-acetylmuramoyl-L-alanine. ATP + UDP-N-acetylmuramate + L-Alanine <=> ADP + Orthophosphate + UDP-N-acetylmuramoyl-L-alanine (R03193, EC 6.3.2.8). Catalysed by UDP-N-acetylmuramate--alanine ligase: KMW28_16135.
- UDP-N-acetylmuramoyl-L-alanine => UDP-N-acetylmuramoyl-L-alanyl-D-glutamate. ATP + UDP-N-acetylmuramoyl-L-alanine + D-Glutamate <=> ADP + Orthophosphate + UDP-N-acetylmuramoyl-L-alanyl-D-glutamate (R02783, EC 6.3.2.9). Catalysed by UDP-N-acetylmuramoylalanine--D-glutamate ligase: murD (KMW28_07285).
- UDP-N-acetylmuramoyl-L-alanyl-gamma-D-glutamyl-L-lysine + D-Alanyl-D-alanine => UDPMurNAc(oyl-L-Ala-D-gamma-Glu-L-Lys-D-Ala-D-Ala). ATP + UDP-N-acetylmuramoyl-L-alanyl-gamma-D-glutamyl-L-lysine + D-Alanyl-D-alanine <=> ADP + Orthophosphate + UDPMurNAc(oyl-L-Ala-D-gamma-Glu-L-Lys-D-Ala-D-Ala) (R04573, EC 6.3.2.10). Catalysed by Alr-MurF fusion protein: KMW28_06335; UDP-N-acetylmuramoyl-tripeptide--D-alanyl-D-alanine ligase: KMW28_10405.
- UDPMurNAc(oyl-L-Ala-D-gamma-Glu-L-Lys-D-Ala-D-Ala) + di-trans,poly-cis-Undecaprenyl phosphate => MurAc(oyl-L-Ala-D-gamma-Glu-L-Lys-D-Ala-D-Ala)-diphospho-undecaprenol. UDPMurNAc(oyl-L-Ala-D-gamma-Glu-L-Lys-D-Ala-D-Ala) + di-trans,poly-cis-Undecaprenyl phosphate <=> UMP + MurAc(oyl-L-Ala-D-gamma-Glu-L-Lys-D-Ala-D-Ala)-diphospho-undecaprenol (R05629, EC 2.7.8.13). Catalysed by phospho-N-acetylmuramoyl-pentapeptide-transferase: mraY (KMW28_07290).
- MurAc(oyl-L-Ala-D-gamma-Glu-L-Lys-D-Ala-D-Ala)-diphospho-undecaprenol => Undecaprenyl-diphospho-N-acetylmuramoyl-(N-acetylglucosamine)-L-alanyl-gamma-D-glutamyl-L-lysyl-D-alanyl-D-alanine. MurAc(oyl-L-Ala-D-gamma-Glu-L-Lys-D-Ala-D-Ala)-diphospho-undecaprenol + UDP-N-acetyl-alpha-D-glucosamine <=> Undecaprenyl-diphospho-N-acetylmuramoyl-(N-acetylglucosamine)-L-alanyl-gamma-D-glutamyl-L-lysyl-D-alanyl-D-alanine + UDP (R05662, EC 2.4.1.227). Catalysed by UDP-N-acetylglucosamine--N-acetylmuramyl-(pentapeptide) pyrophosphoryl-undecaprenol N-acetylglucosamine transferase: murG (KMW28_16140).
- UDP-N-acetylmuramoyl-L-alanyl-D-glutamate => UDP-N-acetylmuramoyl-L-alanyl-gamma-D-glutamyl-meso-2,6-diaminopimelate. ATP + UDP-N-acetylmuramoyl-L-alanyl-D-glutamate + meso-2,6-Diaminoheptanedioate <=> ADP + Orthophosphate + UDP-N-acetylmuramoyl-L-alanyl-gamma-D-glutamyl-meso-2,6-diaminopimelate (R02788, EC 6.3.2.13). Catalysed by UDP-N-acetylmuramoyl-L-alanyl-D-glutamate--2,6-diaminopimelate ligase: KMW28_07295.
- UDP-N-acetylmuramoyl-L-alanyl-gamma-D-glutamyl-meso-2,6-diaminopimelate + D-Alanyl-D-alanine => UDP-N-acetylmuramoyl-L-alanyl-D-glutamyl-6-carboxy-L-lysyl-D-alanyl-D-alanine. ATP + UDP-N-acetylmuramoyl-L-alanyl-gamma-D-glutamyl-meso-2,6-diaminopimelate + D-Alanyl-D-alanine <=> ADP + Orthophosphate + UDP-N-acetylmuramoyl-L-alanyl-D-glutamyl-6-carboxy-L-lysyl-D-alanyl-D-alanine (R04617, EC 6.3.2.10). Catalysed by Alr-MurF fusion protein: KMW28_06335; UDP-N-acetylmuramoyl-tripeptide--D-alanyl-D-alanine ligase: KMW28_10405.
- UDP-N-acetylmuramoyl-L-alanyl-D-glutamyl-6-carboxy-L-lysyl-D-alanyl-D-alanine + di-trans,poly-cis-Undecaprenyl phosphate => Undecaprenyl-diphospho-N-acetylmuramoyl-L-alanyl-D-glutamyl-meso-2,6-diaminopimeloyl-D-alanyl-D-alanine. UDP-N-acetylmuramoyl-L-alanyl-D-glutamyl-6-carboxy-L-lysyl-D-alanyl-D-alanine + di-trans,poly-cis-Undecaprenyl phosphate <=> UMP + Undecaprenyl-diphospho-N-acetylmuramoyl-L-alanyl-D-glutamyl-meso-2,6-diaminopimeloyl-D-alanyl-D-alanine (R05630, EC 2.7.8.13). Catalysed by phospho-N-acetylmuramoyl-pentapeptide-transferase: mraY.
- Undecaprenyl-diphospho-N-acetylmuramoyl-L-alanyl-D-glutamyl-meso-2,6-diaminopimeloyl-D-alanyl-D-alanine => Undecaprenyl-diphospho-N-acetylmuramoyl-(N-acetylglucosamine)-L-alanyl-D-glutamyl-meso-2,6-diaminopimeloyl-D-alanyl-D-alanine. Undecaprenyl-diphospho-N-acetylmuramoyl-L-alanyl-D-glutamyl-meso-2,6-diaminopimeloyl-D-alanyl-D-alanine + UDP-N-acetyl-alpha-D-glucosamine <=> Undecaprenyl-diphospho-N-acetylmuramoyl-(N-acetylglucosamine)-L-alanyl-D-glutamyl-meso-2,6-diaminopimeloyl-D-alanyl-D-alanine + UDP (R05032, EC 2.4.1.227). Catalysed by UDP-N-acetylglucosamine--N-acetylmuramyl-(pentapeptide) pyrophosphoryl-undecaprenol N-acetylglucosamine transferase: murG.
- UDP-N-acetyl-3-(1-carboxyvinyl)-D-glucosamine => UDP-N-acetylmuramate. UDP-N-acetylmuramate + NADP+ <=> UDP-N-acetyl-3-(1-carboxyvinyl)-D-glucosamine + NADPH + H+ (R03192, EC 1.3.1.98). Catalysed by UDP-N-acetylmuramate dehydrogenase: murB.
- D-Alanine <=> D-Alanyl-D-alanine. ATP + 2 D-Alanine <=> ADP + Orthophosphate + D-Alanyl-D-alanine (R01150, EC 6.3.2.4). Catalysed by D-alanine-D-alanine ligase: KMW28_05785.
- trans,trans-Farnesyl diphosphate => di-trans,poly-cis-Undecaprenyl diphosphate. trans,trans-Farnesyl diphosphate + 8 Isopentenyl diphosphate <=> di-trans,poly-cis-Undecaprenyl diphosphate + 8 Diphosphate (R06447, EC 2.5.1.31). Catalysed by undecaprenyl diphosphate synthase: KMW28_08665.
- di-trans,poly-cis-Undecaprenyl diphosphate => di-trans,poly-cis-Undecaprenyl phosphate. di-trans,poly-cis-Undecaprenyl diphosphate + H2O <=> di-trans,poly-cis-Undecaprenyl phosphate + Orthophosphate (R05627, EC 3.6.1.27). Catalysed by undecaprenyl-diphosphatase: KMW28_16540; undecaprenyl-diphosphatase: KMW28_04855.

## Other genes on the map
- KMW28_19830: transglycosylase domain-containing protein [K03814; EC 2.4.99.28]
- KMW28_03000: transglycosylase domain-containing protein [K05366; EC 2.4.99.28, 3.4.16.4]
- KMW28_14850: transglycosylase domain-containing protein [K05366; EC 2.4.99.28, 3.4.16.4]
- pbpC (KMW28_04100): penicillin-binding protein 1C [K05367; EC 2.4.99.28]
- mrdA (KMW28_01195): penicillin-binding protein 2 [K05515; EC 3.4.16.4]
- KMW28_07300: transpeptidase family protein [K03587; EC 3.4.16.4]
- dacB (KMW28_02570): D-alanyl-D-alanine carboxypeptidase/D-alanyl-D-alanine-endopeptidase [K07259; EC 3.4.16.4, 3.4.21.-]
- KMW28_12265: D-alanyl-D-alanine carboxypeptidase family protein [K07260; EC 3.4.17.14]
